Organism: Desulfobotulus alkaliphilus. Proteins placed by automatic annotation (unreviewed entries).

Sub-pathway: CMP-3-deoxy-D-manno-octulosonate from 3-deoxy-D-manno-octulosonate and CTP
Step 1 of 1: 3-deoxy-manno-octulosonate cytidylyltransferase (EC 2.7.7.38). Genes: kdsB (LZ24_02810, A0A562RD36)
  3-deoxy-alpha-D-manno-oct-2-ulosonate + CTP = CMP-3-deoxy-beta-D-manno-octulosonate + diphosphate [RHEA:23448]

Pathway: CMP-3-deoxy-D-manno-octulosonate biosynthesis (nucleotide-sugar biosynthesis) in Desulfobotulus alkaliphilus.
